One subsystem of Path2Models BMID000000141965, a genome-scale metabolic model of Acidiphilium cryptum (strain JF-5): 5 reactions and 12 genes.
The model assigns no subsystems; reactions are grouped by the KEGG pathway of their KEGG reaction, so a group may be only a fragment of its pathway. Arrows are two-way because the pipeline did not curate directions.

1. dienelactone hydrolase, EC 3.1.1.45
   H2O + 3-Chloro-2-methyldienelactone ⇌ H(+) + 3-chloro-2-methyl-maleylacetate  (intracellular)
   Genes: Acry_0900 or Acry_2181 or Acry_2716
   KEGG R09220

2. dienelactone hydrolase, EC 3.1.1.-, 3.1.1.45
   H2O + 2-chloro-5-methyl-dienelactone ⇌ H(+) + 2-chloro-5-methyl-maleylacetate  (intracellular)
   Genes: Acry_0900 or Acry_2181 or Acry_2716
   KEGG R09222

3. Toluene,NADPH:oxogen oxidoreductase (3-hydroxylating), EC 1.14.13.-
   H2O + 3-phenylphenol + NADP(+) ⇌ H(+) + dioxygen + NADPH + toluene  (intracellular)
   Genes: Acry_2902
   KEGG R03562

4. R05599, EC 4.2.1.-
   H2O + (E)-2-benzylidenesuccinyl-CoA(5-) ⇌ 2-carboxymethyl-3-hydroxyphenylpropionyl-CoA  (intracellular)
   Genes: MetaCyc_GHET_375_MONOMER or MetaCyc_GHET_631_MONOMER or MetaCyc_GHET_680_MONOMER or MetaCyc_GHET_1469_MONOMER or MetaCyc_GHET_1536_MONOMER or MetaCyc_GHET_1741_MONOMER or MetaCyc_GHET_2802_MONOMER
   KEGG R05599

5. R09226, EC 3.1.1.-, 3.1.1.24
   H2O + 4-methyl-3-oxoadipate-enol-lactone ⇌ H(+) + 4-methyl-3-oxoadipate  (intracellular)
   Genes: MetaCyc_GHET_3058_MONOMER
   KEGG R09226

Subsystem: Toluene degradation